Pathway: Phosphonate and phosphinate metabolism - Spodoptera litura (tobacco cutworm)
KEGG pathway sliu00440
Organism: Spodoptera litura (tobacco cutworm) (Eukaryotes > Animals > Insects > Lepidoptera)
Derived from the reference map by orthology, which does not show that the pathway is active here.
Class: Metabolism > Metabolism of other amino acids

Natural products containing carbon-phosphorous bonds, so-called C-P compounds, are derivatives of phosphonate and phosphinate with substitution of alkyl group for hydrogen of phosphorus-hydrogen bonds. C-P compounds have been found in many organisms, but only protists and bacteria, mostly Actinobacteria, have biosynthetic capacity. A common reaction in the biosynthetic pathway is C-P bond forming reaction from phosphoenolpyruvate (PEP) to phosphonopyruvate (PnPy) catalyzed by PEP phosphomutase. 2-Aminoethylphosphonate (AEP) is the most abundant C-P compound in the natural world. AEP derivatives include phosphonoprotein, phosphonoglycan, and phosphonolipid. Other known C-P compounds are bioactive substances used in medicine (antibiotics) and agriculture (herbicide) such as fosfomycin, FR-33289, rhizocticin, and bialaphos.

## Reactions
  2-Aminoethylphosphonate => CMP-2-aminoethylphosphonate. CTP + 2-Aminoethylphosphonate <=> Diphosphate + CMP-2-aminoethylphosphonate (R04247, EC 2.7.7.14). Catalysed by ethanolamine-phosphate cytidylyltransferase: Pect (111359018).
  CMP-2-aminoethylphosphonate => Diacylglyceryl-2-aminoethylphosphonate. CMP-2-aminoethylphosphonate + 1,2-Diacyl-sn-glycerol <=> CMP + Diacylglyceryl-2-aminoethylphosphonate (R04920, EC 2.7.8.1). Catalysed by ethanolaminephosphotransferase: 111348270, 111350872, 111351162; choline/ethanolamine phosphotransferase: bbc (111358578).
  N-Trimethyl-2-aminoethylphosphonate => CMP-N-trimethyl-2-aminoethylphosphonate. CTP + N-Trimethyl-2-aminoethylphosphonate <=> Diphosphate + CMP-N-trimethyl-2-aminoethylphosphonate (R02590, EC 2.7.7.15). Catalysed by choline-phosphate cytidylyltransferase: 111352707.
  CMP-N-trimethyl-2-aminoethylphosphonate => Diacylglyceryl-N-trimethyl-2-aminoethylphosphonate. CMP-N-trimethyl-2-aminoethylphosphonate + 1,2-Diacyl-sn-glycerol <=> CMP + Diacylglyceryl-N-trimethyl-2-aminoethylphosphonate (R04922, EC 2.7.8.2). Catalysed by choline/ethanolamine phosphotransferase: bbc.
